Ethanolamine degradation in Natrialba chahannaoensis JCM 10990

Class: Amine and polyamine degradation. Proteins placed by automatic annotation (unreviewed entries).

Member: ethanolamine ammonia-lyase (EC 4.3.1.7). Genes: eutC (C482_01185, M0B650), eutB (C482_01180, M0B6E1)
  ethanolamine = acetaldehyde + NH4(+) [RHEA:15313]
